Gut microbiome atlas model msp_1056: Butanoate metabolism
Organism: unclassified Sutterella (metagenomic species pangenome msp_1056)
8 reactions.
The model file names no subsystems; reactions are grouped by the subsystem or pathway that their identifiers have in BiGG, VMH, KEGG or MetaCyc, so a group may be only a fragment of its pathway.

1. butyraldehyde:NAD+ oxidoreductase (CoA-acetylating) (rxn00869), EC 1.2.1.10, 1.2.1.57
   NAD + CoA + Butanal -> NADH + H+ + Butyryl-CoA  (cytosol)

2. Butanoyl-CoA:orthophosphate butanoyltransferase (rxn00871), EC 2.3.1.19
   Phosphate + H+ + Butyryl-CoA <-> CoA + Butanoylphosphate  (cytosol)

3. Butanoyl-CoA:acetate CoA-transferase (rxn00875), EC 2.8.3.8
   Acetate + Butyryl-CoA -> Acetyl-CoA + Butyrate  (cytosol)

4. (E)-Glutaconate CoA-transferase (rxn02810), EC 2.8.3.12
   Acetyl-CoA + 2-Hydroxyglutarate <-> Acetate + 2-Hydroxyglutaryl-CoA  (cytosol)

5. rxn02768, EC 4.2.1.-
   H2O + Glutaconyl-1-CoA <-> 2-Hydroxyglutaryl-CoA  (cytosol)

6. rxn02527, EC 1.1.1.-
   NADH + H+ + Butanal -> NAD + n-Butanol  (cytosol)

7. rxn02528, EC 1.1.1.-
   NADPH + H+ + Butanal <-> NADP + n-Butanol  (cytosol)

8. 3-Butyn-1-al:NAD+ oxidoreductase (rxn03468), EC 1.2.1.3
   H2O + NAD + 3-Butyn-1-al -> NADH + 2 H+ + 3-Butynoate  (cytosol)